# Valine, leucine and isoleucine biosynthesis - Puntigrus tetrazona (Sumatra barb)
KEGG pathway ptet00290
Organism: Puntigrus tetrazona (Sumatra barb) (Eukaryotes > Animals > Fishes > Cypriniformes)
The steps and any description are KEGG's general ones. This genome's genes are matched to them by orthology.
Class: Metabolism > Amino acid metabolism

Reactions
  3-Methyl-2-oxobutanoic acid => L-Valine. L-Valine + 2-Oxoglutarate <=> 3-Methyl-2-oxobutanoic acid + L-Glutamate (R01214, EC 2.6.1.42). Catalysed by branched-chain amino acid aminotransferase: bcat2 (122332490), bcat1 (122342739).
  (S)-3-Methyl-2-oxopentanoic acid => L-Isoleucine. L-Isoleucine + 2-Oxoglutarate <=> (S)-3-Methyl-2-oxopentanoic acid + L-Glutamate (R02199, EC 2.6.1.42). Catalysed by branched-chain amino acid aminotransferase: bcat2, bcat1.
  L-Threonine => 2-Oxobutanoate. L-Threonine <=> 2-Oxobutanoate + Ammonia (R00996, EC 4.3.1.19). Catalysed by threonine dehydratase: 122357127; L-serine/L-threonine ammonia-lyase: sdsl (122362255).
  L-Leucine <=> 4-Methyl-2-oxopentanoate. L-Leucine + 2-Oxoglutarate <=> 4-Methyl-2-oxopentanoate + L-Glutamate (R01090, EC 2.6.1.42). Catalysed by branched-chain amino acid aminotransferase: bcat2, bcat1.
